One subsystem of EMBL GEMs Sediminispirochaeta smaragdinae DSM 11293, a genome-scale metabolic model of Sediminispirochaeta smaragdinae DSM 11293: 31 reactions and 31 genes.
The model file names no subsystems; reactions are grouped by the subsystem or pathway that their identifiers have in BiGG, VMH, KEGG or MetaCyc, so a group may be only a fragment of its pathway.

1. Acetylornithine deacetylase, EC 3.5.1.16
   N2-Acetyl-L-ornithine + H2O => Acetate + Ornithine  (cytosol)
   Genes: WP_013252825.1 or WP_013253788.1

2. Ornithine carbamoyltransferase, EC 2.1.3.3
   Carbamoyl phosphate + Ornithine <=> L-Citrulline + H+ + Phosphate  (cytosol)
   Genes: WP_013252733.1 or WP_013256514.1

3. Argininosuccinate synthase, EC 6.3.4.5
   L-Aspartate + ATP + L-Citrulline => AMP + N(omega)-(L-Arginino)succinate + H+ + Diphosphate  (cytosol)
   Genes: WP_013255801.1

4. Argininosuccinate lyase, EC 4.3.2.1
   N(omega)-(L-Arginino)succinate <=> L-Arginine + Fumarate  (cytosol)
   Genes: WP_013256246.1

5. Arginine decarboxylase, EC 4.1.1.19
   L-Arginine + H+ => Agmatine + CO2  (cytosol)
   Genes: WP_013255812.1

6. Agmatinase, EC 3.5.3.11
   Agmatine + H2O => Putrescine + Urea  (cytosol)
   Genes: WP_013253504.1

7. Putrescine Transaminase, EC 2.6.1.82
   2-Oxoglutarate + Putrescine => 4-Aminobutanal + L-Glutamate  (cytosol)

8. Aminobutyraldehyde dehydrogenase, EC 1.2.1.3
   4-Aminobutanal + H2O + NAD+ => 4-Aminobutanoate + 2 H+ + NADH  (cytosol)
   Genes: WP_013253388.1 or WP_013255306.1

9. 4-aminobutyrate transaminase, EC 2.6.1.19
   4-Aminobutanoate + 2-Oxoglutarate => L-Glutamate + Succinic semialdehyde  (cytosol)
   Genes: WP_013253111.1

10. N-acetylglutamate synthase, EC 2.3.1.1
   Acetyl-CoA + L-Glutamate => N-Acetyl-L-glutamate + CoA + H+  (cytosol)
   Genes: WP_013254004.1 or WP_013254812.1

11. Acetylglutamate kinase, EC 2.7.2.8
   N-Acetyl-L-glutamate + ATP => N-Acetyl-L-glutamyl 5-phosphate + ADP  (cytosol)
   Genes: WP_013254813.1

12. N-acetyl-g-glutamyl-phosphate reductase, EC 1.2.1.38
   N-Acetyl-L-glutamate 5-semialdehyde + NADP+ + Phosphate <=> N-Acetyl-L-glutamyl 5-phosphate + H+ + NADPH  (cytosol)
   Genes: WP_013254811.1

13. Acetylornithine transaminase, EC 2.6.1.11
   N2-Acetyl-L-ornithine + 2-Oxoglutarate <=> N-Acetyl-L-glutamate 5-semialdehyde + L-Glutamate  (cytosol)
   Genes: WP_013253111.1 or WP_013254814.1

14. N-acetylornithine deacetylase
   N-Acetyl-L-glutamate 5-semialdehyde + H2O => Acetate + L-Glutamate 5-semialdehyde  (cytosol)
   Genes: WP_013252825.1 or WP_013253788.1

15. L-glutamate 5-semialdehyde dehydratase (spontaneous)
   L-Glutamate 5-semialdehyde => 1-Pyrroline-5-carboxylate + H+ + H2O  (cytosol)
   Genes: none (spontaneous)

16. Pyrroline-5-carboxylate reductase, EC 1.5.1.2
   1-Pyrroline-5-carboxylate + 2 H+ + NADPH => NADP+ + L-Proline  (cytosol)
   Genes: WP_013255465.1

17. Pyrroline-5-carboxylate reductase(nadh), EC 1.5.99.8
   1-Pyrroline-5-carboxylate + 2 H+ + NADH => NAD+ + L-Proline  (cytosol)
   Genes: WP_013255465.1

18. Glutamate 5-kinase, EC 2.7.2.11
   ATP + L-Glutamate => ADP + L-Glutamate 5-phosphate  (cytosol)
   Genes: WP_013255496.1

19. Glutamate-5-semialdehyde dehydrogenase, EC 1.2.1.41
   L-Glutamate 5-phosphate + H+ + NADPH => L-Glutamate 5-semialdehyde + NADP+ + Phosphate  (cytosol)
   Genes: WP_013255497.1

20. Glutamate 5 semialdehyde dehydrogenase, EC 1.2.1.41
   L-Glutamate 5-phosphate + H+ + NADH => L-Glutamate 5-semialdehyde + NAD+ + Phosphate  (cytosol)
   Genes: WP_013255497.1

21. 2-keto-4-methylthiobutyrate transamination, EC 2.6.1.5, 2.6.1.57
   L-Glutamate + 2-keto-4-methylthiobutyrate => 2-Oxoglutarate + L-Methionine  (cytosol)
   Genes: WP_013252649.1

22. Ornithine transaminase, EC 2.6.1.13
   2-Oxoglutarate + Ornithine => L-Glutamate + L-Glutamate 5-semialdehyde  (cytosol)
   Genes: WP_013254814.1

23. Succinate-semialdehyde dehydrogenase (NAD), EC 1.2.1.24
   H2O + NAD+ + Succinic semialdehyde => 2 H+ + NADH + Succinate  (cytosol)
   Genes: WP_013253119.1 or WP_013255643.1 or WP_013255931.1

24. Succinate-semialdehyde dehydrogenase (NADP), EC 1.2.1.79
   H2O + NADP+ + Succinic semialdehyde => 2 H+ + NADPH + Succinate  (cytosol)
   Genes: WP_013255643.1 or WP_013255931.1

25. Ornithine cyclodeaminase, EC 4.3.1.12
   Ornithine => Ammonium + L-Proline  (cytosol)
   Genes: WP_013253181.1

26. Aminopeptidase (pro-gly)
   H2O + L-Prolinylglycine => Glycine + L-Proline  (cytosol)
   Genes: WP_013252658.1

27. Carbamoyl-phosphate synthase (glutamine-hydrolysing), EC 6.3.5.5
   2 ATP + L-Glutamine + H2O + Bicarbonate => 2 ADP + Carbamoyl phosphate + L-Glutamate + 2 H+ + Phosphate  (cytosol)
   Genes: WP_013256084.1 or WP_013256085.1 or (WP_013255491.1 and WP_013256085.1) or (WP_013256084.1 and WP_013256085.1)

28. 5-methylthioribose kinase, EC 2.7.1.100
   5-Methylthio-D-ribose + ATP => ADP + H+ + 5-Methylthio-5-deoxy-D-ribose 1-phosphate  (cytosol)
   Genes: WP_013254972.1

29. 5-methylthioribose-1-phosphate isomerase, EC 5.3.1.23
   5-Methylthio-5-deoxy-D-ribose 1-phosphate <=> 5-Methylthio-5-deoxy-D-ribulose 1-phosphate  (cytosol)
   Genes: WP_013254014.1 or WP_013256431.1

30. 5-Methylthio-5-deoxy-D-ribulose 1-phosphate dehydratase, EC 4.2.1.109
   5-Methylthio-5-deoxy-D-ribulose 1-phosphate => H2O + 2,3-diketo-5-methylthio-1-phosphopentane  (cytosol)

31. 2,3-diketo-5-methylthio-1-phosphopentane degradation reaction
   H2O + O2 + 2,3-diketo-5-methylthio-1-phosphopentane => Formate + 2 H+ + Phosphate + 2-keto-4-methylthiobutyrate  (cytosol)

Genes: WP_013253111.1, WP_013253388.1, WP_013255306.1, WP_013254813.1, WP_013254004.1, WP_013254812.1, WP_013252825.1, WP_013253788.1, WP_013254814.1, WP_013253504.1, WP_013254811.1, WP_013252658.1, WP_013255812.1, WP_013256246.1, WP_013255801.1, WP_013256084.1, WP_013256085.1, WP_013255491.1, WP_013255497.1, WP_013255496.1, WP_013254014.1, WP_013256431.1, WP_013254972.1, WP_013252733.1, WP_013256514.1, WP_013253181.1, WP_013255465.1, WP_013253119.1, WP_013255643.1, WP_013255931.1, WP_013252649.1

Subsystem: Arginine and proline metabolism